Glycine biosynthesis in Melaminivora alkalimesophila

Class: Amino-acid biosynthesis. Proteins placed by automatic annotation (unreviewed entries).

Sub-pathway: glycine from L-serine
Step 1 of 1: glycine hydroxymethyltransferase (EC 2.1.2.1). Genes: glyA (DFR36_101409, A0A317RKC3)
  (6R)-5,10-methylene-5,6,7,8-tetrahydrofolate + glycine + H2O = (6S)-5,6,7,8-tetrahydrofolate + L-serine [RHEA:15481]
